Pathway: D-Amino acid metabolism - Baudoinia panamericana
KEGG pathway bcom00470
Organism: Baudoinia panamericana (Eukaryotes > Fungi > Ascomycetes > Dothideomycetes)
The steps and any description are KEGG's general ones. This genome's genes are matched to them by orthology.
Only part of this genome's gene assignments is listed here.
Class: Metabolism > Metabolism of other amino acids

Reactions
- cis-4-Hydroxy-D-proline => 1-Pyrroline-4-hydroxy-2-carboxylate. cis-4-Hydroxy-D-proline + Oxygen <=> 1-Pyrroline-4-hydroxy-2-carboxylate + Hydrogen peroxide (R04221, EC 1.4.3.3). Catalysed by D-amino-acid oxidase: BAUCODRAFT_302218, BAUCODRAFT_31180.
- D-Arginine => D-Ornithine. D-Arginine + H2O <=> D-Ornithine + Urea (R02458, EC 3.5.3.10). Catalysed by guanidinobutyrase / D-arginase: BAUCODRAFT_29066, BAUCODRAFT_525547, BAUCODRAFT_62269.
- D-Ornithine => 5-Amino-2-oxopentanoic acid. D-Ornithine + H2O + Oxygen <=> 5-Amino-2-oxopentanoic acid + Ammonia + Hydrogen peroxide (R02457, EC 1.4.3.3). Catalysed by D-amino-acid oxidase: BAUCODRAFT_302218, BAUCODRAFT_31180.
- D-Arginine => 5-Guanidino-2-oxopentanoate. D-Arginine + H2O + Oxygen <=> 5-Guanidino-2-oxopentanoate + Ammonia + Hydrogen peroxide (R02923, EC 1.4.3.3). Catalysed by D-amino-acid oxidase: BAUCODRAFT_302218, BAUCODRAFT_31180.
- D-Serine <=> Pyruvate. D-Serine <=> Pyruvate + Ammonia (R00221, EC 4.3.1.18). Catalysed by D-serine ammonia-lyase: BAUCODRAFT_45077.
- D-Proline => 1-Pyrroline-2-carboxylate. D-Proline + Oxygen <=> 1-Pyrroline-2-carboxylate + Hydrogen peroxide (R02894, EC 1.4.3.3). Catalysed by D-amino-acid oxidase: BAUCODRAFT_302218, BAUCODRAFT_31180.
